L-methionine biosynthesis via de novo pathway in Nesterenkonia alkaliphila

Class: Amino-acid biosynthesis. Proteins placed by automatic annotation (unreviewed entries).

Sub-pathway: L-homoserine from L-aspartate
Step 1 of 3: aspartate kinase (EC 2.7.2.4). Genes: GNZ21_04685 (A0A7K1UGY6)
  L-aspartate + ATP = 4-phospho-L-aspartate + ADP [RHEA:23776]
Step 3 of 3: homoserine dehydrogenase (EC 1.1.1.3). Genes: GNZ21_02970 (A0A7K1UFY0)
  L-homoserine + NAD(+) = L-aspartate 4-semialdehyde + NADH + H(+) [RHEA:15757]
  L-homoserine + NADP(+) = L-aspartate 4-semialdehyde + NADPH + H(+) [RHEA:15761]

Sub-pathway: O-acetyl-L-homoserine from L-homoserine
Step 1 of 1: homoserine O-acetyltransferase (EC 2.3.1.31). Genes: metXA (GNZ21_10155, A0A7K1UJX1)
  L-homoserine + acetyl-CoA = O-acetyl-L-homoserine + CoA [RHEA:13701]
